Root gravitropism

Organism: Pistacia vera
Source: Plant Reactome R-PVE-9928372; GO: gravitropism (GO:0009630)

Inferred computationally, by protein orthology, from the curated rice pathway; names of forms and residue numbers follow that pathway's proteins.

Parent pathway: Gravitropism under normal or artificial gravity environments
Contains the pathways:
- Starch biosynthesis
- Gravity sensing and statolith sedimentation
- Polar auxin transport
- Root angle formation: elongation and curvature response

Members (sub-pathways included) (64): EVM0001374, EVM0002738, EVM0012930, EVM0016408, EVM0016500, EVM0019723, EVM0020074, EVM0020301, EVM0021157, EVM0021343, EVM0025061, LOC116107290, LOC116107630, LOC116107639, LOC116108870, LOC116109034, LOC116109789, LOC116110955, LOC116111107, LOC116111701, LOC116112647, LOC116115136, LOC116115494, LOC116115998, LOC116116526, LOC116116768, LOC116117021, LOC116117207, LOC116117328, LOC116119410, LOC116120879, LOC116121825, LOC116123238, LOC116124157, LOC116124762, LOC116124859, LOC116125545, LOC116126292, LOC116127163, LOC116127582, LOC116127850, LOC116128792, LOC116129464, LOC116129687, LOC116130053, LOC116130385, LOC116131233, LOC116134045, LOC116135023, LOC116135243, LOC116135732, LOC116137847, LOC116138025, LOC116138417, LOC116141101, LOC116142447, LOC116142727, LOC116145245, LOC116145613, LOC116145862, LOC116145875, LOC116146047, LOC116146301, LOC116146320
Oryza sativa Japonica Group genes: CPK13, CPK5, RBOHE, RBOHF